A KEGG organism pathway
Organism: Paucilactobacillus nenjiangensis (Prokaryotes > Bacteria > Bacilli > Paucilactobacillus)
Genes are placed on KEGG's reference pathway by orthology. The organism may not use every step.

Genes:
  mutS (F0161_08260): DNA mismatch repair protein MutS [K03555]
  F0161_08165: endonuclease MutS2 [K07456]
  mutL (F0161_08255): DNA mismatch repair endonuclease MutL [K03572]
  F0161_02940: AAA family ATPase [K03657; EC 5.6.2.4]
  pcrA (F0161_03820): DNA helicase PcrA [K03657; EC 5.6.2.4]
  F0161_09915: AAA family ATPase [K03657; EC 5.6.2.4]
  F0161_05405: exodeoxyribonuclease VII large subunit [K03601; EC 3.1.11.6]
  F0161_05410: exodeoxyribonuclease VII small subunit [K03602; EC 3.1.11.6]
  recJ (F0161_07355): single-stranded-DNA-specific exonuclease RecJ [K07462; EC 3.1.-.-]
  ssb (F0161_00040): single-stranded DNA-binding protein [K03111]
  dnaE (F0161_06060): DNA polymerase III subunit alpha [K02337; EC 2.7.7.7]
  F0161_07045: PolC-type DNA polymerase III [K03763; EC 2.7.7.7]
  dnaN (F0161_00010): DNA polymerase III subunit beta [K02338; EC 2.7.7.7]
  dnaX (F0161_09215): DNA polymerase III subunit gamma/tau [K02343; EC 2.7.7.7]
  holA (F0161_07450): DNA polymerase III subunit delta [K02340; EC 2.7.7.7]
  holB (F0161_09185): DNA polymerase III subunit delta' [K02341; EC 2.7.7.7]
  F0161_08875: 3'-5' exonuclease [K02342; EC 2.7.7.7]
  ligA (F0161_03825): NAD-dependent DNA ligase LigA [K01972; EC 6.5.1.2]

This pathway is Mismatch repair - Paucilactobacillus nenjiangensis.
KEGG pathway lnn03430
Class: Genetic Information Processing > Replication and repair

DNA mismatch repair (MMR) is a highly conserved biological pathway that plays a key role in maintaining genomic stability. MMR corrects DNA mismatches generated during DNA replication, thereby preventing mutations from becoming permanent in dividing cells. MMR also suppresses homologous recombination and was recently shown to play a role in DNA damage signaling. Defects in MMR are associated with genome-wide instability, predisposition to certain types of cancer including HNPCC, resistance to certain chemotherapeutic agents, and abnormalities in meiosis and sterility in mammalian systems. The Escherichia coli MMR pathway has been extensively studied and is well characterized. In E. coli, the mismatch-activated MutS-MutL-ATP complex licenses MutH to incise the nearest unmethylated GATC sequence. UvrD and an exonuclease generate a gap. This gap is filled by pol III and DNA ligase. The GATC sites are then methylated by Dam. Several human MMR proteins have been identified based on their homology to E. coli MMR proteins. These include human homologs of MutS and MutL. Although E. coli MutS and MutL proteins are homodimers, human MutS and MutL homologs are heterodimers. The role of hemimethylated dGATC sites as a signal for strand discrimination is not conserved from E. coli to human. Human MMR is presumed to be nick-directed in vivo, and is thought to discriminate daughter and template strands using a strand-specific nick.
